L-proline biosynthesis in Paenibacillus donghaensis

Class: Amino-acid biosynthesis. Proteins placed by automatic annotation (unreviewed entries).

Sub-pathway: L-glutamate 5-semialdehyde from L-glutamate
Step 1 of 2: glutamate 5-kinase (EC 2.7.2.11). Genes: proB (B9T62_19920, A0A2Z2KR60)
  L-glutamate + ATP = L-glutamyl 5-phosphate + ADP [RHEA:14877]
Step 2 of 2: glutamate-5-semialdehyde dehydrogenase (EC 1.2.1.41). Genes: proA (B9T62_19925, A0A2Z2KNS8)
  L-glutamate 5-semialdehyde + phosphate + NADP(+) = L-glutamyl 5-phosphate + NADPH + H(+) [RHEA:19541]

Sub-pathway: L-proline from L-glutamate 5-semialdehyde
Step 1 of 1: pyrroline-5-carboxylate reductase (EC 1.5.1.2). Genes: proC (B9T62_24410, A0A2Z2KDC5)
  L-proline + NAD(+) = (S)-1-pyrroline-5-carboxylate + NADH + 2 H(+) [RHEA:14105]
  L-proline + NADP(+) = (S)-1-pyrroline-5-carboxylate + NADPH + 2 H(+) [RHEA:14109]
Step 1 of 1: pyrroline-5-carboxylate reductase (EC 1.5.1.2). Genes: proC (B9T62_17755, A0A2Z2K7L0), proC (B9T62_02575, A0A2Z2KCU1), proC (B9T62_19930, A0A2Z2KHW9)
  L-proline + NADP(+) = (S)-1-pyrroline-5-carboxylate + NADPH + 2 H(+) [RHEA:14109]
  L-proline + NAD(+) = (S)-1-pyrroline-5-carboxylate + NADH + 2 H(+) [RHEA:14105]
